# Cyanoamino acid metabolism - Streptomyces alboniger
KEGG pathway salw00460
Organism: Streptomyces alboniger (Prokaryotes > Bacteria > Actinomycetota > Streptomyces)
Genes are placed on KEGG's reference pathway by orthology. The organism may not use every step.
Class: Metabolism > Metabolism of other amino acids

[Reactions]
L-Asparagine => L-Aspartate. L-Asparagine + H2O <=> L-Aspartate + Ammonia (R00485, EC 3.5.1.1). Catalysed by L-asparaginase: CP975_04610.
3-Cyano-L-alanine => gamma-Glutamyl-beta-cyanoalanine. 3-Cyano-L-alanine + L-Glutamate <=> gamma-Glutamyl-beta-cyanoalanine + H2O (R03970, EC 2.3.2.2). Catalysed by gamma-glutamyltranspeptidase / glutathione hydrolase: ggt (CP975_29745), CP975_29845.
3-Aminopropiononitrile => gamma-Glutamyl-beta-aminopropiononitrile. 3-Aminopropiononitrile + L-Glutamate <=> gamma-Glutamyl-beta-aminopropiononitrile + H2O (R03971, EC 2.3.2.2). Catalysed by gamma-glutamyltranspeptidase / glutathione hydrolase: ggt, CP975_29845.
Dhurrin => (S)-4-Hydroxymandelonitrile. Dhurrin + H2O <=> (S)-4-Hydroxymandelonitrile + beta-D-Glucose (R10035, EC 3.2.1.21). Catalysed by beta-glucosidase: CP975_10745, CP975_31675; beta-glucosidase: CP975_11415, CP975_12580.
Glycine <=> L-Serine. 5,10-Methylenetetrahydrofolate + Glycine + H2O <=> Tetrahydrofolate + L-Serine (R00945, EC 2.1.2.1). Catalysed by glycine hydroxymethyltransferase: CP975_21655, CP975_24490, CP975_25070.
Prunasin => Mandelonitrile. Prunasin + H2O <=> Mandelonitrile + D-Glucose (R02558, EC 3.2.1.21). Catalysed by beta-glucosidase: CP975_10745, CP975_31675; beta-glucosidase: CP975_11415, CP975_12580.
Amygdalin => Prunasin. Prunasin + D-Glucose <=> Amygdalin + H2O (R02985, EC 3.2.1.21). Catalysed by beta-glucosidase: CP975_10745, CP975_31675; beta-glucosidase: CP975_11415, CP975_12580.
Lotaustralin => (2R)-2-Hydroxy-2-methylbutanenitrile. Lotaustralin + H2O <=> (2R)-2-Hydroxy-2-methylbutanenitrile + beta-D-Glucose (R10039, EC 3.2.1.21). Catalysed by beta-glucosidase: CP975_10745, CP975_31675; beta-glucosidase: CP975_11415, CP975_12580.
Linamarin => Acetone cyanohydrin. Linamarin + H2O <=> Acetone cyanohydrin + beta-D-Glucose (R10040, EC 3.2.1.21). Catalysed by beta-glucosidase: CP975_10745, CP975_31675; beta-glucosidase: CP975_11415, CP975_12580.
